Steroid biosynthesis in Verticillium albo-atrum (strain VaMs.102 / ATCC MYA-4576 / FGSC 10136)
Subsystem of Path2Models BMID000000142552, a genome-scale metabolic model of Verticillium albo-atrum (strain VaMs.102 / ATCC MYA-4576 / FGSC 10136). It holds 30 reactions and 20 genes.
The model assigns no subsystems; reactions are grouped by the KEGG pathway of their KEGG reaction, so a group may be only a fragment of its pathway. Arrows are two-way because the pipeline did not curate directions.

1. R07486 (MNXR17337_i), EC 1.14.21.6, 1.3.3.-
   2 H(+) + 5-dehydroavenasterol <=> avenasterol  (intracellular)
   Genes: VDBG_00635 or VDBG_08651
   KEGG R07486

2. delta8,24-Cholestadien-3beta-ol delta7-delta8-isomerase (MNXR1851_i), EC 1.1.1.53, 5.3.3.1, 5.3.3.5
   5alpha-cholesta-7,24-dien-3beta-ol <=> zymosterol  (intracellular)
   Genes: VDBG_02909 or VDBG_06803
   KEGG R04804

3. S-Adenosyl-L-methionine:zymosterol C-methyltransferase (MNXR55901_i), EC 2.1.1.41
   H(+) + fecosterol + S-adenosyl-L-homocysteine <=> S-adenosyl-L-methionine + zymosterol  (intracellular)
   Genes: VDBG_01914
   KEGG R04427

4. R07481 (MNXR17333_i), EC 2.1.1.41
   H(+) + S-adenosyl-L-homocysteine + 24-methylenecycloartanol <=> cycloartenol + S-adenosyl-L-methionine  (intracellular)
   Genes: VDBG_01914
   KEGG R07481

5. Cholesterol:NADP+ delta7-oxidoreductase (MNXR1552_i), EC 1.3.1.21
   H(+) + NADPH + cholesta-5,7-dien-3beta-ol <=> cholesterol + NADP(+)  (intracellular)
   Genes: VDBG_05423
   KEGG R01456

6. Cholesterol:NAD+ delta7-oxidoreductase (MNXR5484_i), EC 1.3.1.21
   H(+) + NADH(2-) + cholesta-5,7-dien-3beta-ol <=> cholesterol + NAD(+)  (intracellular)
   Genes: VDBG_05423
   KEGG R01451

7. cholesterol ester acylhydrolase (MNXR5711_i), EC 3.1.1.13
   H2O + cholesterol ester <=> cholesterol + fatty acid anion  (intracellular)
   Genes: VDBG_07116
   KEGG R01462

8. Acyl-CoA:cholesterol O-acyltransferase (MNXR5661_i), EC 2.3.1.26
   cholesterol + acyl-CoA <=> CoA + cholesterol ester  (intracellular)
   Genes: VDBG_09403
   KEGG R01461

9. 5alpha-cholest-7-en-3beta-ol, NADH:oxygen 5-oxidoreductase (MNXR15305_i), EC 1.14.21.6
   2 H2O + cholesta-5,7-dien-3beta-ol + NAD(+) <=> H(+) + NADH(2-) + dioxygen + 5alpha-cholest-7-en-3beta-ol  (intracellular)
   Genes: VDBG_00635 or VDBG_08651
   KEGG R03310

10. 5alpha-cholest-7-en-3beta-ol, NADPH:oxygen 5-oxidoreductase (MNXR3339_i), EC 1.14.21.6, 1.3.3.2
   2 H2O + NADP(+) + cholesta-5,7-dien-3beta-ol <=> H(+) + dioxygen + NADPH + 5alpha-cholest-7-en-3beta-ol  (intracellular)
   Genes: VDBG_00635 or VDBG_08651
   KEGG R07215

11. 5alpha-Cholest-7-en-3beta-ol delta7-delta8-isomerase (MNXR1852_i), EC 5.3.3.5
   5alpha-cholest-8-en-3beta-ol <=> 5alpha-cholest-7-en-3beta-ol  (intracellular)
   Genes: VDBG_02909 or VDBG_06803
   KEGG R03353

12. sterol,NADPH:oxygen oxidoreductase (14-methyl cleaving) (MNXR33163_i), EC 1.14.13.70
   4 H2O + formate + 3 NADP(+) + 4α-methyl-5α-ergosta-8,14,24(28)-trien-3β-ol <=> 2 H(+) + obtusifoliol + 3 dioxygen + 3 NADPH  (intracellular)
   Genes: VDBG_04839
   KEGG R05731

13. R07509 (MNXR60427_i), EC 1.14.13.72
   4 H2O + 4α-carboxy-4β-methyl-5α-cholesta-8,24-dien-3β-ol + 3 NADP(+) <=> 2 H(+) + 3 dioxygen + 3 NADPH + 14-demethyllanosterol  (intracellular)
   Genes: VDBG_05179
   KEGG R07509

14. 4,4-dimethyl-5a-cholesta-8,24-dien-3b-ol:NADP+ D14-oxidoreductase (MNXR1000_i), EC 1.3.1.70
   H(+) + 4,4-dimethyl-5alpha-cholesta-8,14,24-trien-3beta-ol + NADPH <=> NADP(+) + 14-demethyllanosterol  (intracellular)
   Genes: VDBG_02555
   KEGG R05639

15. ergosterol:NADP+ Delta24(24(1))-oxidoreductase (MNXR1022_i), EC 1.3.1.71
   H(+) + ergosta-5,7,22,24(28)-tetraen-3beta-ol + NADPH <=> NADP(+) + ergosterol  (intracellular)
   Genes: VDBG_00632
   KEGG R05641

16. R07506 (MNXR60426_i)
   H(+) + ergosta-5,7,22,24(28)-tetraen-3beta-ol + NADPH <=> NADP(+) + ergosta-5,7,24(28)-trien-3beta-ol  (intracellular)
   Genes: VDBG_00755
   KEGG R07506

17. 5alpha-cholest-7-en-3beta-ol, NAD(P)H:oxygen 5-oxidoreductase (MNXR60425_i), EC 1.14.21.6
   H(+) + ergosta-5,7,24(28)-trien-3beta-ol + NADPH <=> NADP(+) + episterol  (intracellular)
   Genes: VDBG_00635 or VDBG_08651
   KEGG R07505

18. R07497 (MNXR55133_i)
   fecosterol <=> episterol  (intracellular)
   Genes: VDBG_04139
   KEGG R07497

19. R07491 (MNXR60422_i), EC 1.14.21.6
   episterol <=> ergosta-5,7,24(28)-trien-3beta-ol  (intracellular)
   Genes: VDBG_00635 or VDBG_08651
   KEGG R07491

20. R07492 (MNXR17342_i), EC 1.3.1.21
   ergosta-5,7,24(28)-trien-3beta-ol <=> 24-methylenecholesterol  (intracellular)
   Genes: VDBG_05423
   KEGG R07492

21. R07483 (MNXR34688_i), EC 1.3.1.70
   H(+) + NADPH + 4α-methyl-5α-ergosta-8,14,24(28)-trien-3β-ol <=> NADP(+) + 4α-methyl-5α-ergosta-8,24-dien-3β-ol  (intracellular)
   Genes: VDBG_02555
   KEGG R07483

22. R07484 (MNXR17335_i), EC 5.3.3.5
   24-methylidenelophenol <=> 4α-methyl-5α-ergosta-8,24-dien-3β-ol  (intracellular)
   Genes: VDBG_02909 or VDBG_06803
   KEGG R07484

23. R07494 (MNXR60423_i), EC 1.1.1.170
   CO(2) + 3-dehydro-4-methylzymosterol + NADPH <=> 4α-carboxy-4β-methyl-5α-cholesta-8,24-dien-3β-ol + NADP(+)  (intracellular)
   Genes: VDBG_04735
   KEGG R07494

24. Lanosterol,NADPH:oxygen oxidoreductase (14-methyl cleaving) (MNXR3255_i), EC 1.14.13.70
   2 H(+) + 3 dioxygen + lanosterol + 3 NADPH <=> 4,4-dimethyl-5alpha-cholesta-8,14,24-trien-3beta-ol + 4 H2O + formate + 3 NADP(+)  (intracellular)
   Genes: VDBG_04839
   KEGG R05640

25. 4alpha-methylzymosterol:NADP+ 3-oxidoreductase (MNXR56252_i), EC 1.1.1.270
   H(+) + 3-dehydro-4-methylzymosterol + NADPH <=> 4alpha-methylzymosterol + NADP(+)  (intracellular)
   Genes: VDBG_08048
   KEGG R07495

26. presqualene-diphosphate diphosphate-lyase (reducing, squalene-forming) (MNXR8602_i), EC 1.3.1.-, 1.3.1.96, 2.5.1.21
   H(+) + presqualene diphosphate + NADPH <=> diphosphate(3-) + squalene + NADP(+)  (intracellular)
   Genes: VDBG_07304
   KEGG R02872

27. squalene,NADPH:oxygen oxidoreductase (2,3-epoxidizing) (MNXR4898_i), EC 1.14.13.132, 1.14.99.7
   H(+) + squalene + dioxygen + NADPH <=> (S)-2,3-epoxysqualene + H2O + NADP(+)  (intracellular)
   Genes: VDBG_01618
   KEGG R02874

28. (S)-2,3-Epoxysqualene mutase (cyclizing, lanosterol-forming) (MNXR3256_i), EC 5.4.99.7
   (S)-2,3-epoxysqualene <=> lanosterol  (intracellular)
   Genes: VDBG_01893 or VDBG_07639
   KEGG R03199

29. farnesyl-diphosphate:farnesyl-diphosphate farnesyltransferase (MNXR59177_i), EC 2.5.1.-, 2.5.1.103, 2.5.1.21, 2.5.1.96
   2 Farnesyl diphosphate <=> diphosphate(3-) + presqualene diphosphate  (intracellular)
   Genes: VDBG_07304
   KEGG R00702

30. R07487 (MNXR17338_i), EC 1.3.1.21
   5-dehydroavenasterol <=> isofucosterol  (intracellular)
   Genes: VDBG_05423
   KEGG R07487